DUMP biosynthesis in Chanos chanos

Class: Pyrimidine metabolism. Proteins placed by automatic annotation (unreviewed entries).

Sub-pathway: dUMP from dCTP (dUTP route)
Step 2 of 2: dUTP diphosphatase (EC 3.6.1.23). Genes: dut (A0A6J2UQP4)
  dUTP + H2O = dUMP + diphosphate + H(+) [RHEA:10248]
